Fatty acid biosynthesis in Babesia bigemina

Class: Lipid metabolism. Proteins placed by automatic annotation (unreviewed entries).

Other members. Genes: BBBOND_0307750 (A0A061D867)
